Riboflavin biosynthesis in Spirobacillus cienkowskii

Class: Cofactor biosynthesis. Proteins placed by automatic annotation (unreviewed entries).

Sub-pathway: riboflavin from 2-hydroxy-3-oxobutyl phosphate and 5-amino-6-(D-ribitylamino)uracil
Step 1 of 2: 6,7-dimethyl-8-ribityllumazine synthase (EC 2.5.1.78). Genes: ribH (DCC88_10090, A0A369KLD6)
  (2S)-2-hydroxy-3-oxobutyl phosphate + 5-amino-6-(D-ribitylamino)uracil = 6,7-dimethyl-8-(1-D-ribityl)lumazine + phosphate + 2 H2O + H(+) [RHEA:26152]

Not placed at a step:
Other members. Genes: DCC88_04800 (A0A369KPD2), ribD (DCC88_06735, A0A369KTP1), DCC88_09775 (A0A369KWF3)
